Organism: Arabidopsis thaliana

Receptors in cell-cell communication lists:
AGP3 (Classical arabinogalactan protein 3): listed by PlantPhoneDB; from STRING

Ligand: HRGP1